# Chronic myeloid leukemia - Myotis myotis (greater mouse-eared bat)
KEGG pathway mmyo05220
Organism: Myotis myotis (greater mouse-eared bat) (Eukaryotes > Animals > Mammals > Chiroptera)
Derived from the reference map by orthology, which does not show that the pathway is active here.
Class: Human Diseases > Cancer: specific types

Chronic myeloid leukemia (CML) is a clonal myeloproliferative disorder of a pluripotent stem cell. The natural history of CML has a triphasic clinical course comprising of an initial chronic phase (CP), which is characterized by expansion of functionally normal myeloid cells, followed by an accelerated phase (AP) and finally a more aggressive blast phase (BP), with loss of terminal differentiation capacity. On the cellular level, CML is associated with a specific chromosome abnormality, the t(9; 22) reciprocal translocation that forms the Philadelphia (Ph) chromosome. The Ph chromosome is the result of a molecular rearrangement between the c-ABL proto-oncogene on chromosome 9 and the BCR (breakpoint cluster region) gene on chromosome 22. The BCR/ABL fusion gene encodes p210 BCR/ABL, an oncoprotein, which, unlike the normal p145 c-Abl, has constitutive tyrosine kinase activity and is predominantly localized in the cytoplasm. While fusion of c-ABL and BCR is believed to be the primary cause of the chronic phase of CML, progression to blast crisis requires other molecular changes. Common secondary abnormalities include mutations in TP53, RB, and p16/INK4A, or overexpression of genes such as EVI1. Additional chromosome translocations are also observed,such as t(3;21)(q26;q22), which generates AML1-EVI1.

## Interactions and regulation (reference wiring, genes placed by orthology)
Key: -> activation, -| inhibition, => induced expression, =| repressed expression, --- binding, -+- dissociation, ..> indirect effect, -/- lost interaction, ... state change.
ABL1/BCR -> GRB2; STAT5A/118671504 [STAT5B]
ABL1/BCR -> the complex of CRK/CRKL + CBL; SHC1 group (SHC1, SHC2, SHC3, SHC4, 118669819 [SHC1]) (phosphorylation)
ABL1/BCR ..> MYC
the complex of CRK/CRKL + CBL -> PIK3CB group (PIK3CB, PIK3CA, PIK3CD, PIK3R1, PIK3R2, 118675217 [PIK3R1_2_3])
PIK3CB group is linked to AKT1/AKT2/AKT3 via Phosphatidylinositol-3,4,5-trisphosphate
AKT1/AKT2/AKT3 -> CHUK/IKBKB/IKBKG; MDM2 (phosphorylation)
AKT1/AKT2/AKT3 -| BAD; CDKN1B (phosphorylation)
BAD -| BCL2L1
CHUK/IKBKB/IKBKG phosphorylates NFKBIA
MDM2 -| TP53
GRB2 -> GAB2; SOS2/SOS1
GAB2 -> PIK3CB group; PTPN11
SOS2/SOS1 -> HRAS/KRAS/NRAS
HRAS/KRAS/NRAS -> BRAF/RAF1/ARAF
BRAF/RAF1/ARAF -> MAP2K1/MAP2K2 (phosphorylation)
MAP2K1/MAP2K2 -> MAPK3/MAPK1 (phosphorylation)
STAT5A/118671504 [STAT5B] => BCL2L1
NFKB1/RELA -+- NFKBIA
118667589 [CDKN2A] -/- MDM2
TP53 => CDKN1A
CDKN1A -| the complex of CDK4/CDK6 + CCND1
the complex of CDK4/CDK6 + CCND1 phosphorylates RB1
118667589 [CDKN2A] -/- the complex of CDK4/CDK6 + CCND1
TP53 -/- CDKN1A; GADD45G/GADD45B/GADD45A; BAX; BAK1; DDB2; POLK
E2F1/E2F2/E2F3 -+- RB1
TGFB1/TGFB2/TGFB3 -> the complex of TGFBR2 + TGFBR1
the complex of TGFBR2 + TGFBR1 -> SMAD3 (phosphorylation)
SMAD4 --- SMAD3
MECOM -> the complex of HDAC2 group (HDAC2, HDAC1, 118664991 [HDAC1_2], 118665982 [HDAC1_2]) + CTBP1/CTBP2
MECOM/RUNX1 -> the complex of HDAC2 group + CTBP1/CTBP2

## Genes
PIK3CB (118668125): phosphatidylinositol 4,5-bisphosphate 3-kinase catalytic subunit beta isoform isoform X1 [K00922; EC 2.7.1.153]
PIK3CA (118675045): phosphatidylinositol 4,5-bisphosphate 3-kinase catalytic subunit alpha isoform isoform X1 [K00922; EC 2.7.1.153]
PIK3CD (118677590): phosphatidylinositol 4,5-bisphosphate 3-kinase catalytic subunit delta isoform isoform X1 [K00922; EC 2.7.1.153]
CDK4 (118651037): cyclin-dependent kinase 4 [K02089; EC 2.7.11.22]
CDK6 (118666224): cyclin-dependent kinase 6 [K02091; EC 2.7.11.22]
BAD (118665363): bcl2-associated agonist of cell death [K02158]
BAX (118655437): apoptosis regulator BAX isoform X1 [K02159]
NFKB1 (118671867): nuclear factor NF-kappa-B p105 subunit isoform X1 [K02580]
PIK3R1 (118656203): phosphatidylinositol 3-kinase regulatory subunit alpha isoform X1 [K02649]
PIK3R2 (118657573): phosphatidylinositol 3-kinase regulatory subunit beta isoform X1 [K02649]
118675217: phosphatidylinositol 3-kinase regulatory subunit gamma isoform X1 [K02649]
HRAS (118648965): GTPase HRas isoform X1 [K02833]
SOS2 (118654741): son of sevenless homolog 2 isoform X1 [K03099]
SOS1 (118669078): son of sevenless homolog 1 isoform X1 [K03099]
POLK (118656304): DNA polymerase kappa isoform X1 [K03511; EC 2.7.7.7]
GRB2 (118671153): growth factor receptor-bound protein 2 isoform X1 [K04364]
BRAF (118666337): serine/threonine-protein kinase B-raf isoform X1 [K04365; EC 2.7.11.1]
RAF1 (118668076): RAF proto-oncogene serine/threonine-protein kinase isoform X1 [K04366; EC 2.7.11.1]
MAP2K1 (118654213): dual specificity mitogen-activated protein kinase kinase 1 isoform X1 [K04368; EC 2.7.12.2]
MAP2K2 (118657986): dual specificity mitogen-activated protein kinase kinase 2 isoform X1 [K04369; EC 2.7.12.2]
MAPK3 (118656605): mitogen-activated protein kinase 3 [K04371; EC 2.7.11.24]
MAPK1 (118678650): mitogen-activated protein kinase 1 isoform X1 [K04371; EC 2.7.11.24]
MYC (118670599): myc proto-oncogene protein [K04377]
TGFBR2 (118668257): TGF-beta receptor type-2 [K04388; EC 2.7.11.30]
GADD45G (118652529): growth arrest and DNA damage-inducible protein GADD45 gamma isoform X1 [K04402]
GADD45B (118658909): growth arrest and DNA damage-inducible protein GADD45 beta [K04402]
GADD45A (118676452): growth arrest and DNA damage-inducible protein GADD45 alpha isoform X1 [K04402]
CRK (118671896): adapter molecule crk isoform X1 [K04438]
CRKL (118678200): crk-like protein isoform X1 [K04438]
TP53 (118672084): cellular tumor antigen p53 isoform X1 [K04451]
AKT1 (118655031): RAC-alpha serine/threonine-protein kinase isoform X1 [K04456; EC 2.7.11.1]
AKT2 (118674834): RAC-beta serine/threonine-protein kinase [K04456; EC 2.7.11.1]
AKT3 (118678909): RAC-gamma serine/threonine-protein kinase isoform X1 [K04456; EC 2.7.11.1]
MECOM (118676683): histone-lysine N-methyltransferase MECOM isoform X1 [K04462; EC 2.1.1.367]
CHUK (118669852): inhibitor of nuclear factor kappa-B kinase subunit alpha isoform X1 [K04467; EC 2.7.11.10]
CTBP1 (118665242): C-terminal-binding protein 1 isoform X1 [K04496; EC 1.1.1.428]
CTBP2 (118669630): C-terminal-binding protein 2 isoform X1 [K04496; EC 1.1.1.428]
SMAD4 (118662909): mothers against decapentaplegic homolog 4 [K04501]
CCND1 (118665181): G1/S-specific cyclin-D1 isoform X1 [K04503]
BCL2L1 (118663066): bcl-2-like protein 1 isoform X1 [K04570]
TGFBR1 (118667263): TGF-beta receptor type-1 isoform X1 [K04674; EC 2.7.11.30]
CBL (118664184): E3 ubiquitin-protein ligase CBL isoform X1 [K04707; EC 2.3.2.27]
NFKBIA (118677878): NF-kappa-B inhibitor alpha [K04734]
RELA (118665292): transcription factor p65 [K04735]
HDAC2 (118660079): histone deacetylase 2 isoform X1 [K06067; EC 3.5.1.98]
118664991: histone deacetylase 2-like [K06067; EC 3.5.1.98]
118665982: LOW QUALITY PROTEIN: histone deacetylase 1-like [K06067; EC 3.5.1.98]
HDAC1 (118676336): histone deacetylase 1 isoform X1 [K06067; EC 3.5.1.98]
118669819: SHC-transforming protein 1 [K06279]
SHC1 (118672782): SHC-transforming protein 1 isoform X1 [K06279]
RB1 (118651068): retinoblastoma-associated protein isoform X1 [K06618]
ABL1 (118666952): tyrosine-protein kinase ABL1 isoform X1 [K06619; EC 2.7.10.2]
E2F3 (118676306): transcription factor E2F3 isoform X1 [K06620]
118667589: cyclin-dependent kinase inhibitor 2A-like isoform X1 [K06621]
CDKN1B (118650327): cyclin-dependent kinase inhibitor 1B [K06624]
CDKN1A (118659964): cyclin-dependent kinase inhibitor 1 [K06625]
MDM2 (118650326): E3 ubiquitin-protein ligase Mdm2 isoform X1 [K06643; EC 2.3.2.27]
IKBKB (118650776): inhibitor of nuclear factor kappa-B kinase subunit beta isoform X1 [K07209; EC 2.7.11.10]
IKBKG (118653690): NF-kappa-B essential modulator isoform X1 [K07210]
PTPN11 (118678341): tyrosine-protein phosphatase non-receptor type 11 isoform X1 [K07293; EC 3.1.3.48]
KRAS (118649554): GTPase KRas isoform X1 [K07827]
NRAS (118672986): GTPase NRas [K07828]
GAB2 (118664590): GRB2-associated-binding protein 2 [K08091]
RUNX1 (118675205): runt-related transcription factor 1 isoform X1 [K08367]
ARAF (118653778): serine/threonine-protein kinase A-Raf [K08845; EC 2.7.11.1]
BCR (118655515): breakpoint cluster region protein [K08878; EC 2.7.11.1]
E2F2 (118676426): transcription factor E2F2 [K09389]
DDB2 (118665064): DNA damage-binding protein 2 isoform X1 [K10140]
STAT5A (118671506): signal transducer and activator of transcription 5A isoform X1 [K11223]
118671504: signal transducer and activator of transcription 5B isoform X1 [K11224]
TGFB1 (118674276): transforming growth factor beta-1 proprotein isoform X1 [K13375]
TGFB2 (118678846): transforming growth factor beta-2 proprotein isoform X1 [K13376]
TGFB3 (118658350): transforming growth factor beta-3 proprotein [K13377]
BAK1 (118679638): bcl-2 homologous antagonist/killer isoform X1 [K14021]
SHC2 (118659254): SHC-transforming protein 2 [K17447]
SHC3 (118652528): SHC-transforming protein 3 isoform X1 [K17448]
SHC4 (118651538): SHC-transforming protein 4 [K17449]
E2F1 (118663841): transcription factor E2F1 [K17454]
SMAD3 (118654312): mothers against decapentaplegic homolog 3 isoform X1 [K23605]
